Organism: Legionella nautarum. Proteins placed by automatic annotation (unreviewed entries).

Other members. Genes: efp (Lnau_0293, A0A0W0X3J3)

Pathway: polypeptide chain elongation (protein biosynthesis) in Legionella nautarum.
